Arginine and proline metabolism in Flavobacterium gilvum EM1308
Subsystem of EMBL GEMs Flavobacterium gilvum EM1308, a genome-scale metabolic model of Flavobacterium gilvum EM1308. It holds 22 reactions and 19 genes.
The model file names no subsystems; reactions are grouped by the subsystem or pathway that their identifiers have in BiGG, VMH, KEGG or MetaCyc, so a group may be only a fragment of its pathway.

1. Acetylornithine deacetylase (ACODA), EC 3.5.1.16
   N2-Acetyl-L-ornithine + H2O => Acetate + Ornithine  (cytosol)
   Genes: WP_035633830.1

2. Ornithine carbamoyltransferase (OCBT), EC 2.1.3.3
   Carbamoyl phosphate + Ornithine <=> L-Citrulline + H+ + Phosphate  (cytosol)
   Genes: WP_035633826.1

3. Argininosuccinate synthase (ARGSS), EC 6.3.4.5
   L-Aspartate + ATP + L-Citrulline => AMP + N(omega)-(L-Arginino)succinate + H+ + Diphosphate  (cytosol)
   Genes: WP_035633810.1 or WP_035633833.1

4. Argininosuccinate lyase (ARGSL), EC 4.3.2.1
   N(omega)-(L-Arginino)succinate <=> L-Arginine + Fumarate  (cytosol)
   Genes: WP_035633833.1

5. Arginine decarboxylase (ARGDC), EC 4.1.1.19
   L-Arginine + H+ => Agmatine + CO2  (cytosol)
   Genes: WP_035637761.1

6. Ornithine transaminase (ORNTA), EC 2.6.1.13
   2-Oxoglutarate + Ornithine => L-Glutamate + L-Glutamate 5-semialdehyde  (cytosol)
   Genes: WP_035633816.1 or WP_035640407.1

7. L-glutamate 5-semialdehyde dehydratase (spontaneous) (G5SADs)
   L-Glutamate 5-semialdehyde => 1-Pyrroline-5-carboxylate + H+ + H2O  (cytosol)
   Genes: none (spontaneous)

8. 1-pyrroline-5-carboxylate dehydrogenase (P5CD), EC 1.5.1.12
   1-Pyrroline-5-carboxylate + 2 H2O + NAD+ => L-Glutamate + H+ + NADH  (cytosol)
   Genes: WP_035635402.1 or WP_035637755.1

9. N-acetylglutamate synthase (ACGS), EC 2.3.1.1
   Acetyl-CoA + L-Glutamate => N-Acetyl-L-glutamate + CoA + H+  (cytosol)

10. Acetylglutamate kinase (ACGK), EC 2.7.2.8
   N-Acetyl-L-glutamate + ATP => N-Acetyl-L-glutamyl 5-phosphate + ADP  (cytosol)
   Genes: WP_035633828.1

11. N-acetyl-g-glutamyl-phosphate reductase (AGPR), EC 1.2.1.38
   N-Acetyl-L-glutamate 5-semialdehyde + NADP+ + Phosphate <=> N-Acetyl-L-glutamyl 5-phosphate + H+ + NADPH  (cytosol)
   Genes: WP_035633812.1

12. Acetylornithine transaminase (ACOTA), EC 2.6.1.11
   N2-Acetyl-L-ornithine + 2-Oxoglutarate <=> N-Acetyl-L-glutamate 5-semialdehyde + L-Glutamate  (cytosol)
   Genes: WP_035633816.1 or WP_035640407.1

13. N-acetylornithine deacetylase (NACODA)
   N-Acetyl-L-glutamate 5-semialdehyde + H2O => Acetate + L-Glutamate 5-semialdehyde  (cytosol)
   Genes: WP_035633830.1

14. Glutamate 5-kinase (GLU5K), EC 2.7.2.11
   ATP + L-Glutamate => ADP + L-Glutamate 5-phosphate  (cytosol)
   Genes: WP_035633822.1

15. Glutamate-5-semialdehyde dehydrogenase (G5SD), EC 1.2.1.41
   L-Glutamate 5-phosphate + H+ + NADPH => L-Glutamate 5-semialdehyde + NADP+ + Phosphate  (cytosol)
   Genes: WP_035633820.1

16. Pyrroline-5-carboxylate reductase (P5CR), EC 1.5.1.2
   1-Pyrroline-5-carboxylate + 2 H+ + NADPH => NADP+ + L-Proline  (cytosol)
   Genes: WP_035635496.1

17. Pyrroline-5-carboxylate reductase(nadh) (P5CRx), EC 1.5.99.8
   1-Pyrroline-5-carboxylate + 2 H+ + NADH => NAD+ + L-Proline  (cytosol)
   Genes: WP_035635496.1

18. Carbamoyl-phosphate synthase (glutamine-hydrolysing) (CBPS), EC 6.3.5.5
   2 ATP + L-Glutamine + H2O + Bicarbonate => 2 ADP + Carbamoyl phosphate + L-Glutamate + 2 H+ + Phosphate  (cytosol)
   Genes: WP_035633180.1 or WP_035637341.1 or (WP_035633180.1 and WP_035637341.1)

19. Putrescine Transaminase (PTRCTA), EC 2.6.1.82
   2-Oxoglutarate + Putrescine => 4-Aminobutanal + L-Glutamate  (cytosol)
   Genes: WP_035640407.1

20. Aminobutyraldehyde dehydrogenase (ABUTD), EC 1.2.1.3
   4-Aminobutanal + H2O + NAD+ => 4-Aminobutanoate + 2 H+ + NADH  (cytosol)
   Genes: WP_035640694.1

21. Succinate-semialdehyde dehydrogenase (NAD) (SSALx), EC 1.2.1.24
   H2O + NAD+ + Succinic semialdehyde => 2 H+ + NADH + Succinate  (cytosol)
   Genes: WP_035639223.1 or WP_035640563.1

22. Succinate-semialdehyde dehydrogenase (NADP) (SSALy), EC 1.2.1.79
   H2O + NADP+ + Succinic semialdehyde => 2 H+ + NADPH + Succinate  (cytosol)
   Genes: WP_035640563.1

Genes: WP_035640694.1, WP_035633828.1, WP_035633830.1, WP_035633816.1, WP_035640407.1, WP_035633812.1, WP_035637761.1, WP_035633833.1, WP_035633810.1, WP_035633180.1, WP_035637341.1, WP_035633820.1, WP_035633822.1, WP_035633826.1, WP_035635402.1, WP_035637755.1, WP_035635496.1, WP_035639223.1, WP_035640563.1